Fatty acids biosynthesis in Candidatus Portiera aleyrodidarum BT-QVLC

Genome GCF_000298385.1 (Gammaproteobacteria); 1 of 15 orthologous groups present.

- AcpP, Acyl carrier protein (COG0236): PAQ_RS00820 (WP_014895066.1, 77 aa)
Not found in this genome: AccA (COG0825), AccB (COG0511), AccC (COG0439), AccD (COG0777), FabD (COG0331), FabH (COG0332), FabG (COG1028), FabA (COG0764), FabI (COG0623), FabB (COG0304), PaaJ (COG0183), FadB (COG1250), CaiD (COG1024), CaiA (COG1960)
